TCA cycle, glyoxylate bypass in Sideroxyarcus emersonii MIZ01

Genome GCF_021654335.1 (Betaproteobacteria); 1 of 2 orthologous groups present.

- AceB, Malate synthase (COG2225; EC 2.3.3.9): L6418_RS09530 (WP_237246689.1, 530 aa)
Not found in this genome: AceA (COG2224)
